A KEGG organism pathway
Organism: Flagellimonas marinaquae (Prokaryotes > Bacteria > Bacteroidota > Flagellimonas)
The steps and any description are KEGG's general ones. This genome's genes are matched to them by orthology.

Genes
  recJ (LDL77_08040): single-stranded-DNA-specific exonuclease RecJ [K07462; EC 3.1.-.-]
  ssb (LDL77_01965): single-stranded DNA-binding protein [K03111]
  ssb (LDL77_02185): single-stranded DNA-binding protein [K03111]
  ssb (LDL77_03665): single-stranded DNA-binding protein [K03111]
  ssb (LDL77_04370): single-stranded DNA-binding protein [K03111]
  ssb (LDL77_07280): single-stranded DNA-binding protein [K03111]
  ssb (LDL77_10495): single-stranded DNA-binding protein [K03111]
  LDL77_14965: single-stranded DNA-binding protein [K03111]
  LDL77_15625: single-stranded DNA-binding protein [K03111]
  LDL77_02950: DNA replication/repair protein RecF [K03629]
  recO (LDL77_07590): DNA repair protein RecO [K03584]
  recR (LDL77_13630): recombination mediator RecR [K06187]
  recA (LDL77_09350): recombinase RecA [K03553]
  polA (LDL77_11730): DNA polymerase I [K02335; EC 2.7.7.7]
  ruvA (LDL77_11900): Holliday junction branch migration protein RuvA [K03550]
  ruvB (LDL77_11865): Holliday junction branch migration DNA helicase RuvB [K03551; EC 5.6.2.4]
  ruvC (LDL77_11225): crossover junction endodeoxyribonuclease RuvC [K01159; EC 3.1.21.10]
  LDL77_18570: hypothetical protein [K03655; EC 5.6.2.4]
  recG (LDL77_18805): ATP-dependent DNA helicase RecG [K03655; EC 5.6.2.4]
  dnaE (LDL77_02045): DNA polymerase III subunit alpha [K02337; EC 2.7.7.7]
  dnaE (LDL77_11120): DNA polymerase III subunit alpha [K02337; EC 2.7.7.7]
  dnaE (LDL77_11160): DNA polymerase III subunit alpha [K02337; EC 2.7.7.7]
  dnaN (LDL77_03610): DNA polymerase III subunit beta [K02338; EC 2.7.7.7]
  LDL77_14610: DNA polymerase III subunit gamma/tau [K02343; EC 2.7.7.7]
  holA (LDL77_18735): DNA polymerase III subunit delta [K02340; EC 2.7.7.7]
  LDL77_09005: DNA polymerase III subunit delta' [K02341; EC 2.7.7.7]
  LDL77_03560: 3'-5' exonuclease [K02342; EC 2.7.7.7]
  LDL77_04790: GIY-YIG nuclease family protein [K02342; EC 2.7.7.7]
  LDL77_13640: 3'-5' exonuclease [K02342; EC 2.7.7.7]
  LDL77_19675: GIY-YIG nuclease family protein [K02342; EC 2.7.7.7]
  priA (LDL77_00150): primosomal protein N' [K04066; EC 5.6.2.4]

The pathway described above: Homologous recombination - Flagellimonas marinaquae
KEGG pathway maqi03440
Class: Genetic Information Processing > Replication and repair
